Organism: Arachis duranensis
Source: PlantRegMap
Method: promoter motif matches that lie in conserved elements or pass the FunTFBS conservation filter

Targets with a functional binding site (FunTFBS) (23):
Aradu.II7B4 Aradu.F801K Aradu.82JKP Aradu.VA3W7 Aradu.EJ6GQ Aradu.YDW81 Aradu.VD0Z2 Aradu.2R9F5 Aradu.1LI5S Aradu.CRB2F Aradu.3I2QZ Aradu.NBA3F Aradu.49RNW Aradu.RN0VD Aradu.36YGE Aradu.01EU1 Aradu.S0LHQ Aradu.XXE3N Aradu.5M9FS Aradu.8TG7Z Aradu.4F4DI Aradu.Q1RM3 Aradu.9G7GM

Targets with a motif in a conserved element (110):
Aradu.KS3VF, Aradu.6N9K2, Aradu.QH4HY, Aradu.X63QR, Aradu.1Q6A5, Aradu.D7VWS, Aradu.GFE68, Aradu.CE698, Aradu.I38SX, Aradu.BYG32, Aradu.M1SM6, Aradu.2L1YZ, Aradu.H5R3E, Aradu.ZUI3P, Aradu.WCQ57, Aradu.MY53P, Aradu.KRG5T, Aradu.RAJ1T, Aradu.BJE69, Aradu.ZU8HW, Aradu.6Q296, Aradu.UH80N, Aradu.IE9HM, Aradu.5F3BP, Aradu.BTB7U,
Aradu.8Z7FL, Aradu.HWP1N, Aradu.14X1M, Aradu.3U42M, Aradu.S2B7N, Aradu.6KQ9D, Aradu.JL1VC, Aradu.S0YHI, Aradu.25DTU, Aradu.39D76, Aradu.PS85R, Aradu.6B9F9, Aradu.RM7DE, Aradu.G6NRQ, Aradu.WH1XA, Aradu.0F1HP, Aradu.DT9DS, Aradu.YV5U9, Aradu.U0WRW, Aradu.VB0BG, Aradu.PP1IT, Aradu.YFC0U, Aradu.IJ38A, Aradu.TSW1P, Aradu.C372I,
Aradu.JTN7V, Aradu.8E49T, Aradu.7950J, Aradu.V3JVM, Aradu.Z0AAG, Aradu.Z6FJV, Aradu.SE3H1, Aradu.B380B, Aradu.ASG4G, Aradu.YB8YP, Aradu.V4UNF, Aradu.J8L3N, Aradu.JV5EQ, Aradu.EG2K3, Aradu.81C0V, Aradu.MX2L0, Aradu.43785, Aradu.IJE78, Aradu.4RE2S, Aradu.FR57X, Aradu.CJQ6L, Aradu.D87LJ, Aradu.F8CK0, Aradu.2Q7VA, Aradu.63FUW,
Aradu.L1Q8E, Aradu.CA6PJ, Aradu.M41DK, Aradu.AS61L, Aradu.AF9V9, Aradu.79DLY, Aradu.7V4FP, Aradu.X4QG0, Aradu.IT4YX, Aradu.AZ3DS, Aradu.7C3KS, Aradu.Q3WZS, Aradu.X2Y57, Aradu.LM6EE, Aradu.BE6XZ, Aradu.L2RSA, Aradu.940LV, Aradu.IF9NE, Aradu.SI8SV, Aradu.X6L73, Aradu.JB7EA, Aradu.SMK8M, Aradu.H386H, Aradu.X36ZV, Aradu.Z4QRS,
Aradu.9BN65, Aradu.ZH9NQ, Aradu.UWB88, Aradu.TE1FA, Aradu.APN6M, Aradu.8U9GC, Aradu.NG7DJ, Aradu.RWZ7G, Aradu.0Q8PA, Aradu.EP24T

Regulon: Aradu.Q0D8B targets
